A KEGG organism pathway
Organism: Candidatus Vallotiella adelgis (Prokaryotes > Bacteria > Betaproteobacteria > Vallotiella)
Projected from a reference pathway through KEGG orthologs, so not all of it need apply to this organism.

## Genes
- degQ_1 (GJV44_00274): Periplasmic pH-dependent serine endoprotease DegQ [K04771; EC 3.4.21.107]
- dnaA (GJV44_00001): Chromosomal replication initiator protein DnaA [K02313]
- cydA (GJV44_00826): Cytochrome bd ubiquinol oxidase subunit 1 [K00425; EC 7.1.1.7]
- cydB (GJV44_00827): Cytochrome bd-I ubiquinol oxidase subunit 2 [K00426; EC 7.1.1.7]
- cydX (GJV44_00828): cytochrome bd-I oxidase subunit CydX [K00424; EC 7.1.1.7]

Name of this pathway: Two-component system - Candidatus Vallotiella adelgis
KEGG pathway vcv02020
Class: Environmental Information Processing > Signal transduction
